# Cytoskeleton organisation > endoplasmic reticulum-cytoskeleton-plasma membrane interface > actin-binding protein (NET3)

Organism: Ananas comosus
Source: MapMan bin assignment (PLAZA 5.0)

Genes assigned to this bin (3):
- Aco001942
- Aco002408
- Aco028790

Identifier: 20.7.2
Parent bin: Cytoskeleton organisation > endoplasmic reticulum-cytoskeleton-plasma membrane interface
